UMP biosynthesis via de novo pathway in Centropus unirufus

Class: Pyrimidine metabolism. Proteins placed by automatic annotation (unreviewed entries).

Sub-pathway: orotate from (S)-dihydroorotate (quinone route)
Step 1 of 1: dihydroorotate dehydrogenase (quinone) (EC 1.3.5.2). Genes: Dhodh (CENUNI_R07161, A0A7K5A3A7)
  (S)-dihydroorotate + a quinone = orotate + a quinol [RHEA:30187]

Sub-pathway: UMP from orotate
Step 2 of 2: orotidine-5'-phosphate decarboxylase (EC 4.1.1.23); orotate phosphoribosyltransferase (EC 2.4.2.10). Genes: Umps (CENUNI_R01679, A0A7K4ZD59)
  orotidine 5'-phosphate + H(+) = UMP + CO2 [RHEA:11596]
  orotidine 5'-phosphate + diphosphate = orotate + 5-phospho-alpha-D-ribose 1-diphosphate [RHEA:10380]
